Protein biosynthesis > organelle machinery > mitochondrial ribosome biogenesis > small ribosomal subunit proteome > component mS84
Arabidopsis thaliana, MapMan bin assignment (MapMan store resource 532)

Identifier: 17.6.1.3.34
Parent bin: Protein biosynthesis > organelle machinery > mitochondrial ribosome biogenesis > small ribosomal subunit proteome

Genes assigned to this bin (1):
- AT1G53645 (hydroxyproline-rich glycoprotein family protein)
